Glycolysis in Halobellus ramosii DSM 26177

Genome GCF_024498335.1 (Euryarchaeota); 9 of 18 orthologous groups present.

- Pgi, Glucose-6-phosphate isomerase (COG0166; EC 5.3.1.9): NO362_RS02095 (WP_256545942.1, 430 aa)
- RbsK, 6-phosphofructokinase, ribokinase family (COG0524; EC 2.7.1.11): NO362_RS05015 (WP_256546350.1, 319 aa), NO362_RS12940 (WP_256545590.1, 287 aa)
- FbaB, Fructose bisphosphate aldolase, class IA (COG1830; EC 4.1.2.13): NO362_RS06330 (WP_256546537.1, 264 aa)
- TpiA, Triosephosphate isomerase (COG0149; EC 5.3.1.1): NO362_RS08865 (WP_256546622.1, 214 aa)
- GapA, Glyceraldehyde-3-phosphate dehydrogenase (COG0057; EC 1.2.1.12): NO362_RS05445 (WP_121569196.1, 357 aa), NO362_RS05465 (WP_256546410.1, 348 aa)
- Pgk, 3-phosphoglycerate kinase (COG0126; EC 2.7.2.3): NO362_RS05460 (WP_256546409.1, 407 aa)
- GpmI, Phosphoglycerate mutase, BPG-independent (COG0696; EC 5.4.2.12): NO362_RS11375 (WP_256545343.1, 504 aa)
- Eno, Enolase (COG0148; EC 4.2.1.11): NO362_RS11515 (WP_256545366.1, 401 aa)
- PykF, Pyruvate kinase (COG0469; EC 2.7.1.40): NO362_RS06960 (WP_256544678.1, 588 aa)
Not found in this genome: Glk (COG0837), Hxk (COG5026), OxdD (COG2140), PfkA (COG0205), Pfk2 (COG4809), Fba (COG0191), Fba1 (COG3588), GpmA (COG0588), ApgM (COG3635)
